Porphyrin and chlorophyll metabolism in Opitutaceae bacterium TAV5
Subsystem of KBase model GCF_000242935.2, a genome-scale metabolic model of Opitutaceae bacterium TAV5. It holds 23 reactions and 18 genes.
The model file names no subsystems; reactions are grouped by the subsystem or pathway that their identifiers have in BiGG, VMH, KEGG or MetaCyc, so a group may be only a fragment of its pathway.

1. Uroporphyrinogen I carboxy-lyase, EC 4.1.1.37
   4 H+ + UroporphyrinogenI <=> 4 CO2 + CoproporphyrinogenI  (cytosol)
   Genes: OPIT5_RS15770

2. ATP:cob(I)yrinic acid-a,c-diamide Cobeta-adenosyltransferase, EC 2.5.1.17
   ATP + H+ + Cob(I)yrinate diamide <=> Triphosphate + Adenosyl cobyrinate diamide  (cytosol)
   Genes: OPIT5_RS04305

3. ATP:cobinamide Cobeta-adenosyltransferase, EC 2.5.1.17
   ATP + H+ + Cobinamide <=> Triphosphate + Adenosyl cobinamide  (cytosol)
   Genes: OPIT5_RS04305

4. Adenosyl cobinamide kinase, EC 2.7.1.156
   ATP + Adenosyl cobinamide => ADP + H+ + Adenosyl cobinamide phosphate  (cytosol)

5. Adenosyl cobinamide phosphate guanyltransferase, EC 2.7.7.62
   GTP + Adenosyl cobinamide phosphate => PPi + H+ + Adenosylcobinamide-GDP  (cytosol)

6. Adenosylcobalamin 5'-phosphate synthase, EC 2.7.8.26
   alpha-Ribazole + Adenosylcobinamide-GDP => H+ + GMP + Calomide  (cytosol)

7. 5-aminolevulinate hydro-lyase (adding 5-aminolevulinate and cyclizing; porphobilinogen-forming), EC 4.2.1.24
   2 5-Aminolevulinate => 2 H2O + H+ + Porphobilinogen  (cytosol)
   Genes: OPIT5_RS20600

8. porphobilinogen:(4-[2-carboxyethyl]-3-[carboxymethyl]pyrrol-2-yl)methyltransferase (hydrolysing), EC 2.5.1.61, 4.3.1.8
   H2O + 4 Porphobilinogen => 4 NH3 + Hydroxymethylbilane  (cytosol)
   Genes: OPIT5_RS29090

9. Hydroxymethylbilane hydro-lyase(cyclizing), EC 4.2.1.75
   Hydroxymethylbilane => H2O + UroporphyrinogenIII  (cytosol)

10. Uroporphyrinogen-III carboxy-lyase, EC 4.1.1.37
   4 H+ + UroporphyrinogenIII <=> 4 CO2 + CoproporphyrinogenIII  (cytosol)
   Genes: OPIT5_RS15770

11. coproporphyrinogen-III:S-adenosyl-L-methionine oxidoreductase(decarboxylating), EC 1.3.98.3, 1.3.99.22
   2 S-Adenosyl-L-methionine + CoproporphyrinogenIII <=> 2 CO2 + 2 L-Methionine + ProtoporphyrinogenIX + 2 5'-Deoxyadenosine  (cytosol)
   Genes: OPIT5_RS23755

12. Coproporphyrinogen:oxygen oxidoreductase(decarboxylating), EC 1.3.3.3
   O2 + 2 H+ + CoproporphyrinogenIII <=> 2 H2O + 2 CO2 + ProtoporphyrinogenIX  (cytosol)
   Genes: OPIT5_RS24765

13. Protoporphyrinogen-IX:oxygen oxidoreductase, EC 1.3.3.4
   3 O2 + 2 ProtoporphyrinogenIX <=> 6 H2O + 2 Protoporphyrin  (cytosol)
   Genes: OPIT5_RS15775

14. protoheme ferro-lyase (protoporphyrin-forming), EC 4.99.1.1
   Protoporphyrin + Fe2+ <=> Heme + 2 H+  (cytosol)
   Genes: OPIT5_RS02565

15. protoheme IX farnesyltransferase, EC 2.5.1.-
   H2O + Heme + Farnesyldiphosphate <=> PPi + H+ + hemeO  (cytosol)
   Genes: OPIT5_RS24560

16. (S)-4-Amino-5-oxopentanoate 4,5-aminomutase, EC 5.4.3.8
   5-Aminolevulinate <=> L-Glutamate1-semialdehyde  (cytosol)
   Genes: OPIT5_RS03895 and OPIT5_RS22395 and OPIT5_RS29005

17. L-glutamate-semialdehyde: NADP+ oxidoreductase(L-glutamyl-tRNA(Glu)-forming), EC 1.2.1.70
   NADPH + H+ + L-Glutamyl-tRNA-Glu <=> NADP + L-Glutamate1-semialdehyde + tRNA-Glu  (cytosol)
   Genes: OPIT5_RS11080 and OPIT5_RS27130

18. L-Glutamate:tRNA(Glu) ligase (AMP-forming), EC 6.1.1.17, 6.1.1.24
   ATP + L-Glutamate + tRNA-Glu => PPi + AMP + H+ + L-Glutamyl-tRNA-Glu  (cytosol)
   Genes: OPIT5_RS21475

19. S-Adenosyl-L-methionine:uroporphyrin-III C-methyltransferase, EC 4.99.1.4
   2 H+ + Siroheme <=> Sirohydrochlorin + Fe2+  (cytosol)
   Genes: OPIT5_RS01550

20. Fe(II):oxygen oxidoreductase, EC 1.16.3.1
   O2 + 4 H+ + 4 Fe2+ <=> 2 H2O + 4 fe3  (cytosol)
   Genes: OPIT5_RS22620 and OPIT5_RS24925

21. S-Adenosyl-L-methionine:uroporphyrin-III C-methyltransferase, EC 1.3.1.76
   NAD + Precorrin 2 => NADH + 2 H+ + Sirohydrochlorin  (cytosol)

22. Nicotinate-nucleotide:dimethylbenzimidazole phospho-D-ribosyltransferase, EC 2.4.2.21
   Nicotinate ribonucleotide + Dimethylbenzimidazole => H+ + Niacin + alpha-Ribazole 5'-phosphate  (cytosol)

23. alpha-ribazole 5-phosphate phosphatase, EC 3.1.3.73
   H2O + alpha-Ribazole 5'-phosphate => Phosphate + alpha-Ribazole  (cytosol)